Organism: Paraburkholderia diazotrophica. Proteins placed by automatic annotation (unreviewed entries).

Sub-pathway: L-glutamate and succinate from L-arginine
Step 2 of 5: N-succinylarginine dihydrolase (EC 3.5.3.23). Genes: astB (SAMN05192539_1001103, A0A1H6QHA3)
  N(2)-succinyl-L-arginine + 2 H2O + 2 H(+) = N(2)-succinyl-L-ornithine + 2 NH4(+) + CO2 [RHEA:19533]
Step 4 of 5: succinylglutamate-semialdehyde dehydrogenase (EC 1.2.1.71). Genes: astD (SAMN05192539_1001102, A0A1H6QD33)
  N-succinyl-L-glutamate 5-semialdehyde + NAD(+) + H2O = N-succinyl-L-glutamate + NADH + 2 H(+) [RHEA:10812]
Step 5 of 5: succinylglutamate desuccinylase (EC 3.5.1.96). Genes: astE (SAMN05192539_1001104, A0A1H6QF07)
  N-succinyl-L-glutamate + H2O = L-glutamate + succinate [RHEA:15169]

Pathway: L-arginine degradation via AST pathway (amino-acid degradation) in Paraburkholderia diazotrophica.
